Galactose metabolism in Coffea canephora

Class: Carbohydrate metabolism. Proteins placed by automatic annotation (unreviewed entries).

Member: UDP-glucose 4-epimerase (EC 5.1.3.2). Genes: GSCOC_T00030254001 (A0A068UQB2), GSCOC_T00035568001 (A0A068UUT9)
  UDP-alpha-D-glucose = UDP-alpha-D-galactose [RHEA:22168]
Other members. Genes: GSCOC_T00017043001 (A0A068V645)
